L-histidine biosynthesis in Halonotius aquaticus

Class: Amino-acid biosynthesis. Proteins placed by automatic annotation (unreviewed entries).

Sub-pathway: L-histidine from 5-phospho-alpha-D-ribose 1-diphosphate
Step 1 of 9: ATP phosphoribosyltransferase (EC 2.4.2.17). Genes: hisG (DM826_12535, A0A3A6Q9E7)
  1-(5-phospho-beta-D-ribosyl)-ATP + diphosphate = 5-phospho-alpha-D-ribose 1-diphosphate + ATP [RHEA:18473]
Step 2 of 9: phosphoribosyl-ATP diphosphatase (EC 3.6.1.31). Genes: hisE (DM826_03270, A0A3A6QAV5)
  1-(5-phospho-beta-D-ribosyl)-ATP + H2O = 1-(5-phospho-beta-D-ribosyl)-5'-AMP + diphosphate + H(+) [RHEA:22828]
Step 3 of 9: phosphoribosyl-AMP cyclohydrolase (EC 3.5.4.19). Genes: hisI (DM826_12465, A0A3A6PZY8)
  1-(5-phospho-beta-D-ribosyl)-5'-AMP + H2O = 1-(5-phospho-beta-D-ribosyl)-5-[(5-phospho-beta-D-ribosylamino)methylideneamino]imidazole-4-carboxamide [RHEA:20049]
Step 4 of 9: 1-(5-phosphoribosyl)-5-[(5-phosphoribosylamino)methylideneamino]imidazole-4-carboxamide isomerase (EC 5.3.1.16). Genes: hisA (DM826_11265, A0A3A6PL97)
  1-(5-phospho-beta-D-ribosyl)-5-[(5-phospho-beta-D-ribosylamino)methylideneamino]imidazole-4-carboxamide = 5-[(5-phospho-1-deoxy-D-ribulos-1-ylimino)methylamino]-1-(5-phospho-beta-D-ribosyl)imidazole-4-carboxamide [RHEA:15469]
Step 5 of 9: imidazole glycerol-phosphate synthase (EC 4.3.2.10). Genes: hisF (DM826_03920, A0A3A6QDU0)
  5-[(5-phospho-1-deoxy-D-ribulos-1-ylimino)methylamino]-1-(5-phospho-beta-D-ribosyl)imidazole-4-carboxamide + L-glutamine = D-erythro-1-(imidazol-4-yl)glycerol 3-phosphate + 5-amino-1-(5-phospho-beta-D-ribosyl)imidazole-4-carboxamide + L-glutamate + H(+) [RHEA:24793]
Step 5 of 9: imidazole glycerol-phosphate synthase (EC 4.3.2.10); glutaminase (EC 3.5.1.2). Genes: hisH (DM826_06560, A0A3A6PMB0)
  5-[(5-phospho-1-deoxy-D-ribulos-1-ylimino)methylamino]-1-(5-phospho-beta-D-ribosyl)imidazole-4-carboxamide + L-glutamine = D-erythro-1-(imidazol-4-yl)glycerol 3-phosphate + 5-amino-1-(5-phospho-beta-D-ribosyl)imidazole-4-carboxamide + L-glutamate + H(+) [RHEA:24793]
  L-glutamine + H2O = L-glutamate + NH4(+) [RHEA:15889]
Step 6 of 9: imidazoleglycerol-phosphate dehydratase (EC 4.2.1.19). Genes: hisB (DM826_11270, A0A3A6PRX0)
  D-erythro-1-(imidazol-4-yl)glycerol 3-phosphate = 3-(imidazol-4-yl)-2-oxopropyl phosphate + H2O [RHEA:11040]
Step 7 of 9: histidinol-phosphate transaminase (EC 2.6.1.9). Genes: hisC (DM826_09355, A0A3A6Q0A1)
  L-histidinol phosphate + 2-oxoglutarate = 3-(imidazol-4-yl)-2-oxopropyl phosphate + L-glutamate [RHEA:23744]
Step 9 of 9: histidinol dehydrogenase (EC 1.1.1.23). Genes: hisD (DM826_01810, A0A3A6PYK9)
  L-histidinol + 2 NAD(+) + H2O = L-histidine + 2 NADH + 3 H(+) [RHEA:20641]
